Organism: Carica papaya
Source: MapMan bin assignment (PLAZA 5.0)

Genes assigned to this bin (1):
- Cpa.g.sc13.69

MapMan bin: Chromatin organisation > DNA methylation > ROS1-mediated DNA demethylation > regulatory factor (MEM1)
Identifier: 12.5.3.3
Parent bin: Chromatin organisation > DNA methylation > ROS1-mediated DNA demethylation
